Pyrroloquinoline quinone biosynthesis in Hansschlegelia beijingensis

Class: Cofactor biosynthesis. Proteins placed by automatic annotation (unreviewed entries).

Member: pyrroloquinoline-quinone synthase (EC 1.3.3.11). Genes: pqqC (GGR24_003014, A0A7W6D064)
  6-(2-amino-2-carboxyethyl)-7,8-dioxo-1,2,3,4,7,8-hexahydroquinoline-2,4-dicarboxylate + 3 O2 = pyrroloquinoline quinone + 2 H2O2 + 2 H2O + H(+) [RHEA:10692]
Member: PqqA peptide cyclase (EC 1.21.98.4). Genes: pqqE (GGR24_003016, A0A7W6D062)
  [PQQ precursor protein] + S-adenosyl-L-methionine = E-Y cross-linked-[PQQ precursor protein] + 5'-deoxyadenosine + L-methionine + H(+) [RHEA:56836]
Other members. Genes: pqqB (GGR24_003013, A0A7W6D1J1), GGR24_003015 (A0A7W6D1S8)
